Organism: Brachypodium distachyon
Source: MapMan bin assignment (PLAZA 5.0)

Genes assigned to this bin (1):
- LOC100841308 (phosphatidylinositol glycan anchor biosynthesis class U protein)

MapMan bin: Protein modification > lipidation > glycophosphatidylinositol (GPI) anchor addition > GPI transamidase complex > component PIG-U
Identifier: 18.3.4.2.4
Parent bin: Protein modification > lipidation > glycophosphatidylinositol (GPI) anchor addition > GPI transamidase complex
